Organism: Notoacmeibacter marinus. Proteins placed by automatic annotation (unreviewed entries).

Sub-pathway: (S)-malate from isocitrate
Step 2 of 2: malate synthase (EC 2.3.3.9). Genes: glcB (B7H23_02555, A0A231V0X2)
  glyoxylate + acetyl-CoA + H2O = (S)-malate + CoA + H(+) [RHEA:18181]

Pathway: glyoxylate cycle (carbohydrate metabolism) in Notoacmeibacter marinus.
